Glutathione metabolism in Baumannia cicadellinicola str. Hc (Homalodisca coagulata)
Subsystem of KBase model GCF_000013185.1, a genome-scale metabolic model of Baumannia cicadellinicola str. Hc (Homalodisca coagulata). It holds 3 reactions and 4 genes.
The model file names no subsystems; reactions are grouped by the subsystem or pathway that their identifiers have in BiGG, VMH, KEGG or MetaCyc, so a group may be only a fragment of its pathway.

reaction | equation | compartment | EC | gene rule | PMID
L-cysteinylglycine dipeptidase | H2O + Cys-Gly <=> Glycine + L-Cysteine | cytosol | 3.4.11.1, 3.4.11.2, 3.4.11.23 | BCI_RS02610 or BCI_RS01415 | -
gamma-L-Glutamyl-L-cysteine:glycine ligase (ADP-forming) | ATP + Glycine + gamma-Glutamylcysteine => ADP + Phosphate + GSH + H+ | cytosol | 6.3.2.3 | BCI_RS02390 | -
L-Glutamate:L-cysteine gamma-ligase (ADP-forming) | ATP + L-Glutamate + L-Cysteine => ADP + Phosphate + H+ + gamma-Glutamylcysteine | cytosol | 6.3.2.2 | BCI_RS00990 | -

Genes: BCI_RS02390, BCI_RS00990, BCI_RS02610, BCI_RS01415